# ADAM10
Organism: Ovis aries

Ligands in cell-cell communication lists:
1. EFNA5: listed by ConnectomeDB2025; inferred from the human pair; PMID 16239146, 23108669